Organism: Kroppenstedtia eburnea. Proteins placed by automatic annotation (unreviewed entries).

Sub-pathway: 2-oxobutanoate from L-threonine
Step 1 of 1: threonine ammonia-lyase (EC 4.3.1.19). Genes: ilvA (SAMN05421790_101673, A0A1N7J381)
  L-threonine = 2-oxobutanoate + NH4(+) [RHEA:22108]

Sub-pathway: L-isoleucine from 2-oxobutanoate
Step 1 of 4: acetolactate synthase (EC 2.2.1.6). Genes: SAMN05421790_101530 (A0A1N7IYT7), SAMN05421790_10539 (A0A1N7LWW5), SAMN05421790_10538 (A0A1N7LWX4)
  2 pyruvate + H(+) = (2S)-2-acetolactate + CO2 [RHEA:25249]
Step 2 of 4: ketol-acid reductoisomerase (NADP(+)) (EC 1.1.1.86); ketol-acid reductoisomerase [NAD(P)(+)] (EC 1.1.1.383). Genes: ilvC (SAMN05421790_10540, A0A1N7LX09)
  (2R)-2,3-dihydroxy-3-methylbutanoate + NADP(+) = (2S)-2-acetolactate + NADPH + H(+) [RHEA:22068]
  (2R,3R)-2,3-dihydroxy-3-methylpentanoate + NADP(+) = (S)-2-ethyl-2-hydroxy-3-oxobutanoate + NADPH + H(+) [RHEA:13493]
Step 3 of 4: dihydroxy-acid dehydratase (EC 4.2.1.9). Genes: ilvD (SAMN05421790_10536, A0A1N7LWV3)
  (2R)-2,3-dihydroxy-3-methylbutanoate = 3-methyl-2-oxobutanoate + H2O [RHEA:24809]
  (2R,3R)-2,3-dihydroxy-3-methylpentanoate = (S)-3-methyl-2-oxopentanoate + H2O [RHEA:27694]
Step 4 of 4: branched-chain-amino-acid transaminase (EC 2.6.1.42). Genes: ilvE (SAMN05421790_105204, A0A1N7M4V7)
  L-valine + 2-oxoglutarate = 3-methyl-2-oxobutanoate + L-glutamate [RHEA:24813]
  L-leucine + 2-oxoglutarate = 4-methyl-2-oxopentanoate + L-glutamate [RHEA:18321]
  L-isoleucine + 2-oxoglutarate = (S)-3-methyl-2-oxopentanoate + L-glutamate [RHEA:24801]

Pathway: L-isoleucine biosynthesis (amino-acid biosynthesis) in Kroppenstedtia eburnea.
